One subsystem of EMBL GEMs Frankia elaeagni BMG5 12, a genome-scale metabolic model of Frankia elaeagni BMG5 12: 3 reactions and 3 genes.
The model file names no subsystems; reactions are grouped by the subsystem or pathway that their identifiers have in BiGG, VMH, KEGG or MetaCyc, so a group may be only a fragment of its pathway.

1. HSDx, EC 1.1.1.3
   L-Homoserine + NAD+ ⇌ L-Aspartate 4-semialdehyde + H+ + NADH  (cytosol)
   Genes: WP_018639296.1

2. L-allo-Threonine Aldolase, EC 4.1.2.5
   L-Allo-threonine → Acetaldehyde + Glycine  (cytosol)
   Genes: WP_051102697.1

3. Threonine aldolase, EC 4.1.2.5
   L-Threonine → Acetaldehyde + Glycine  (cytosol)
   Genes: WP_018637308.1 or WP_051102697.1

Genes: WP_018639296.1, WP_051102697.1, WP_018637308.1

Subsystem: Glycine, serine, alanine, and threonine metabolism